Solute transport > carrier-mediated transport > MFS superfamily > DHA-1 family > metal chelator transporter (TCR)
Actinidia chinensis, MapMan bin assignment (PLAZA 5.0)

Identifier: 24.2.2.2.2
Parent bin: Solute transport > carrier-mediated transport > MFS superfamily > DHA-1 family

Genes assigned to this bin (6):
- Actinidia37956
- Actinidia20532
- Actinidia34717
- Actinidia31099
- Actinidia18034
- Actinidia29771
